Tetrahydrofolate biosynthesis in Candida viswanathii

Class: Cofactor biosynthesis. Proteins placed by automatic annotation (unreviewed entries).

Sub-pathway: 7,8-dihydrofolate from 2-amino-4-hydroxy-6-hydroxymethyl-7,8-dihydropteridine diphosphate and 4-aminobenzoate
Step 1 of 2: dihydropteroate synthase (EC 2.5.1.15); 2-amino-4-hydroxy-6-hydroxymethyldihydropteridine diphosphokinase (EC 2.7.6.3). Genes: FOL1 (Cantr_00908, A0A367YHI1)
  (7,8-dihydropterin-6-yl)methyl diphosphate + 4-aminobenzoate = 7,8-dihydropteroate + diphosphate [RHEA:19949]
  6-hydroxymethyl-7,8-dihydropterin + ATP = (7,8-dihydropterin-6-yl)methyl diphosphate + AMP + H(+) [RHEA:11412]

Not placed at a step:
Other members. Genes: DFR1_0 (Cantr_01023, A0A367YIR1), DFR1_1 (Cantr_02201, A0A367YKT6)
